L-arginine biosynthesis in Lactococcus lactis subsp. lactis Il1403

Class: Amino-acid biosynthesis. Proteins placed by automatic annotation (unreviewed entries).

Other members. Genes: ahrC (L82250, Q9CH79)
